polyisoprenoid biosynthesis

Organism: Zea mays Ms71
Source: MaizeGDB_E2P2_Ms71 E2P2 pathway table (computationally predicted pathway/genome database)

Steps:
1. geranyl diphosphate + 3-methylbut-3-en-1-yl diphosphate => (2E,6E)-farnesyl diphosphate + diphosphate (EC 2.5.1.10; FPPSYN-RXN)
   enzyme: (2E,6E)-farnesyl diphosphate synthase, encoded by Zm00035ab110720, Zm00035ab160680, Zm00035ab338740, Zm00035ab355580, Zm00035ab374730
2. (2E,6E)-farnesyl diphosphate + 3-methylbut-3-en-1-yl diphosphate => 2-cis,6-trans,10-trans-geranylgeranyl diphosphate + diphosphate (EC 2.5.1; RXN0-5180)
   no enzyme is linked to this step in the database
3. a di-trans, poly-cis-polyisoprenyl diphosphate + 3-methylbut-3-en-1-yl diphosphate => diphosphate + a di-trans, poly-cis-polyisoprenyl diphosphate (EC 2.5.1; UPPSYN-RXN)
   no enzyme is linked to this step in the database
   follows step 1
4. an all-trans-polyisoprenyl diphosphate + 3-methylbut-3-en-1-yl diphosphate => an all-trans-polyisoprenyl diphosphate + diphosphate (EC 2.5.1; OPPSYN-RXN)
   no enzyme is linked to this step in the database
   follows step 1

Genes (5): Zm00035ab110720, Zm00035ab160680, Zm00035ab338740, Zm00035ab355580, Zm00035ab374730

Identifier: PWYQT-4449
Pathway class: Cofactor, Carrier, and Vitamin Biosynthesis
Linked pathways: geranyl diphosphate -> geranyl diphosphate biosynthesis; all-trans-nonaprenyl diphosphate -> plastoquinol-9 biosynthesis I

Summary (from the reference record of this pathway):
General Information: Polyisoprenoid alcohols, such as polyisoprenols, are ubiquitous (even though they can be minor components) in membranes of most living organisms from bacteria, plants and mammals. They are hydrophobic linear polymers, consisting of up to twenty isoprene residues or a hundred carbon atoms (or many more in plants especially), linked head-to-tail, with a hydroxy group at one end (α-residue) and a hydrogen atom at the other (ω-end). In, polyprenols the α-residue has a double bond, which distinguishes them from the a dolichols (or dihydropolyprenols) where the double bond in the α-residue is hydroxylated. Polyisoprenoid alcohols are further differentiated by the geometrical configuration of the double bonds into three subgroups: (i) ω-di-trans-poly-cis-α, ω-tri-trans-poly-cis-α (rubber) (both subgroups are represented by the a cis,trans-polyisoprenyl diphosphate branch of this pathway), and ω-all-trans-α (an all-trans-polyisoprenyl diphosphate branch). For many years, it was assumed that polyprenols were only present in bacteria and plants, especially photosynthetic tissues, whereas dolichols were found in mammals or yeasts, but it is now known that dolichols can also occur at low levels in bacteria and plants and polyprenols in animal cells. Within a given species, components of one chain-length may predominate, but other homologues are usually present. The chain length of the main polyisoprenoid alcohols varies from 11 isoprene units in eubacteria, to 16 or 17 in Drosophila, 15 and 16 in yeasts, 19 in hamsters and 20 in pigs and humans. In plants, the range is from 8 to 22 units, but some species of plant have an additional class of polyprenols with up to 5000 units (rubbers [PMID 10803889]). In tissues, polyisoprenoid alcohols can be present in the free form, esterified with acetate or fatty acids, phosphorylated or monoglycosylated phosphorylated (various forms), depending on species and tissue. In Arabidopsis and many other higher plants, one of the most common trans-polyisoprenol is all-trans-nonaprenyl diphosphate, which contains nine isoprene units and is essential in the biosynthesis of plant quinones, such as ubiquinone-9 (UQ-9) and plastoquinone-9 (PQ-9) [PMID 12437513]. Plastoquinone and ubiquinone are known to be major prenylquinones in plants. Plastoquinone is essential for photosynthetic electron transfer in the chloroplast and ubiquinone is essential for respiratory electron transfer in the mitochondrion. Both quinones have the isoprenylated tail in the quinone structure moiety and the length of the prenyl side chain differs between species. Most plants possess nine or 10 units of the isoprenoid side chain of plastoquinone and ubiquinone: Arabidopsis contains PQ-9 and UQ-9. Two polyprenyl diphosphate synthases catalyzing this reaction have been identified in Arabidopsis (SPS1 and SPS2). SPS1 was shown to catalyze the formation of a range of polyprenyl diphosphate products when incubated in the presence of isopentenyl diphosphate and (2E,6E)-farnesyl diphosphate or geranylgeranyl diphosphate [PMID 15653808].
